Pathway: Lysosome - Mucilaginibacter rubeus
KEGG pathway mrub04142
Organism: Mucilaginibacter rubeus (Prokaryotes > Bacteria > Bacteroidota > Mucilaginibacter)
Genes are placed on KEGG's reference pathway by orthology. The organism may not use every step.
Class: Cellular Processes > Transport and catabolism

Lysosomes are membrane-delimited organelles in animal cells serving as the cell's main digestive compartment to which all sorts of macromolecules are delivered for degradation. They contain more than 40 hydrolases in an acidic environment (pH of about 5). After synthesis in the ER, lysosomal enzymes are decorated with mannose-6-phosphate residues, which are recognized by mannose-6-phosphate receptors in the trans-Golgi network. They are packaged into clathrin-coated vesicles and are transported to late endosomes. Substances for digestion are acquired by the lysosomes via a series of processes including endocytosis, phagocytosis, and autophagy.

## Genes
- DEO27_017930: sulfatase [K01134; EC 3.1.6.8]
- DEO27_010480: deoxyribonuclease [K01158; EC 3.1.22.1]
- DEO27_011510: exo-alpha-sialidase [K01186; EC 3.2.1.18]
- DEO27_014765: SGNH/GDSL hydrolase family protein [K01186; EC 3.2.1.18]
- DEO27_015335: beta-glucuronidase [K01195; EC 3.2.1.31]
- DEO27_011605: beta-N-acetylglucosaminidase [K01197; EC 3.2.1.35]
- DEO27_001250: glycosyl hydrolase [K01201; EC 3.2.1.45]
- DEO27_002455: beta-glycosidase [K01201; EC 3.2.1.45]
- DEO27_014925: glycosyl hydrolase [K01201; EC 3.2.1.45]
- DEO27_025360: glucosylceramidase [K01201; EC 3.2.1.45]
- DEO27_025370: glucan endo-1,6-beta-glucosidase [K01201; EC 3.2.1.45]
- DEO27_025555: glucosylceramidase [K01201; EC 3.2.1.45]
- DEO27_003020: alpha-N-acetylglucosaminidase [K01205; EC 3.2.1.50]
- DEO27_011880: alpha-N-acetylglucosaminidase [K01205; EC 3.2.1.50]
- DEO27_030750: alpha-N-acetylglucosaminidase [K01205; EC 3.2.1.50]
- DEO27_007185: alpha-L-fucosidase [K01206; EC 3.2.1.51]
- DEO27_007200: hypothetical protein [K01206; EC 3.2.1.51]
- DEO27_011265: alpha-L-fucosidase [K01206; EC 3.2.1.51]
- DEO27_011345: alpha-L-fucosidase [K01206; EC 3.2.1.51]
- DEO27_011885: alpha-L-fucosidase [K01206; EC 3.2.1.51]
- DEO27_013135: alpha-L-fucosidase [K01206; EC 3.2.1.51]
- DEO27_014790: hypothetical protein [K01206; EC 3.2.1.51]
- DEO27_015285: carbohydrate-binding protein [K01206; EC 3.2.1.51]
- DEO27_016320: alpha-L-fucosidase [K01206; EC 3.2.1.51]
- DEO27_016335: alpha-L-fucosidase [K01206; EC 3.2.1.51]
- DEO27_017065: alpha-L-fucosidase [K01206; EC 3.2.1.51]
- DEO27_030835: alpha-L-fucosidase [K01206; EC 3.2.1.51]
- DEO27_014285: N(4)-(beta-N-acetylglucosaminyl)-L-asparaginase [K01444; EC 3.5.1.26]
- DEO27_006710: family 20 glycosylhydrolase [K12373; EC 3.2.1.52]
- DEO27_007195: family 20 glycosylhydrolase [K12373; EC 3.2.1.52]
- DEO27_009360: family 20 glycosylhydrolase [K12373; EC 3.2.1.52]
- DEO27_011300: family 20 glycosylhydrolase [K12373; EC 3.2.1.52]
- DEO27_011350: family 20 glycosylhydrolase [K12373; EC 3.2.1.52]
- DEO27_011505: family 20 glycosylhydrolase [K12373; EC 3.2.1.52]
- DEO27_016150: beta-N-acetylhexosaminidase [K12373; EC 3.2.1.52]
- DEO27_016220: family 20 glycosylhydrolase [K12373; EC 3.2.1.52]
- DEO27_026090: family 20 glycosylhydrolase [K12373; EC 3.2.1.52]
- DEO27_029275: family 20 glycosylhydrolase [K12373; EC 3.2.1.52]
- DEO27_002565: SUMF1/EgtB/PvdO family nonheme iron enzyme [K13444; EC 1.8.3.7]
- DEO27_013075: formylglycine-generating enzyme family protein [K13444; EC 1.8.3.7]
- DEO27_030620: formylglycine-generating enzyme family protein [K13444; EC 1.8.3.7]
- DEO27_006320: acid phosphatase [K14379; EC 3.1.3.2]
- DEO27_031020: acid phosphatase [K14379; EC 3.1.3.2]
- DEO27_006050: DUF1211 domain-containing protein [K24915]
